# ErbB signaling pathway - Hemiscyllium ocellatum (epaulette shark)
KEGG pathway hoc04012
Organism: Hemiscyllium ocellatum (epaulette shark) (Eukaryotes > Animals > other Vertebrates > Cartilaginous fishes)
Derived from the reference map by orthology, which does not show that the pathway is active here.
Class: Environmental Information Processing > Signal transduction

Interactions and regulation (reference wiring, genes placed by orthology):
egf activates egfra.
egfra activates plcg1/plcg2/132815071 [PLCG1], stat5a/132805836 [STAT5B], crkl/crk and shc2 group (shc2, shc3, 132808907 [SHC1], 132834136 [SHC4]) by phosphorylation.
egfra activates 132822974 [SRC] and 132827706 [GRB2].
plcg1/plcg2/132815071 [PLCG1] is linked to camk2g2 group (camk2g2, 132816629 [CAMK2], 132823489 [CAMK2], 132836823 [CAMK2]) via D-myo-Inositol 1,4,5-trisphosphate.
plcg1/plcg2/132815071 [PLCG1] is linked to 132827915 [PRKCA]/132825460 [PRKCB] via Diacylglycerol.
132822974 [SRC] activates 132815081 [PTK2] by phosphorylation.
crkl/crk activates abl2/132825933 [ABL1].
shc2 group activates 132827706 [GRB2].
132827706 [GRB2] activates sos2/132819837 [SOS].
sos2/132819837 [SOS] activates nras group (nras, 132824459 [HRAS], 132826791 [KRAS], 132831454 [KRAS]).
nras group activates braf/raf1b/132814149 [ARAF].
braf/raf1b/132814149 [ARAF] activates map2k1/map2k2a by phosphorylation.
map2k1/map2k2a activates mapk1 by phosphorylation.
mapk1 activates 132813597 [MYC] and 132822069 [ELK1] by phosphorylation.
132827706 [GRB2] activates gab1.
gab1 activates pik3cb group (pik3cb, pik3cd, pik3r3b, pik3r1, 132835344 [PIK3CA_B_D]).
pik3cb group is linked to akt3a/132818315 [AKT]/132836721 [AKT] via Phosphatidylinositol-3,4,5-trisphosphate.
akt3a/132818315 [AKT]/132836721 [AKT] activates mtor by phosphorylation.
akt3a/132818315 [AKT]/132836721 [AKT] inhibits badb, gsk3ba/132812491 [GSK3B], cdkn1bb and 132824704 [CDKN1A]/132828242 [CDKN1A] by phosphorylation.
mtor activates rps6kb1a by phosphorylation.
mtor inhibits 132836930 [EIF4EBP1] by phosphorylation.
egfra activates plcg1/plcg2/132815071 [PLCG1], cbl/cblb, stat5a/132805836 [STAT5B] and crkl/crk by phosphorylation.
egfra activates 132822974 [SRC] and 132827706 [GRB2].
egfra acts indirectly on 132821924 [NCK1].
132821924 [NCK1] activates pak1 group (pak1, pak4, 132821958 [PAK2], 132820398 [PAK3], 132819525 [PAK5], 132818074 [PAK6]).
pak1 group acts indirectly on map2k4a/map2k7.
map2k4a/map2k7 activates mapk10/132823401 [JNK]/132835028 [JNK] by phosphorylation.
mapk10/132823401 [JNK]/132835028 [JNK] activates jun and 132822069 [ELK1] by phosphorylation.
tgfa activates egfra.
132833320 [AREG] activates egfra.
132833381 [BTC] activates egfra and 132805819 [ERBB4]/132817270 [ERBB4].
132805819 [ERBB4]/132817270 [ERBB4] activates shc2 group by phosphorylation.
132805819 [ERBB4]/132817270 [ERBB4] activates 132827706 [GRB2] and pik3cb group.
132805819 [ERBB4]/132817270 [ERBB4] activates stat5a/132805836 [STAT5B] by phosphorylation.
132823198 [HBEGF] activates egfra and 132805819 [ERBB4]/132817270 [ERBB4].
132833416 [EREG] activates egfra and 132805819 [ERBB4]/132817270 [ERBB4].
132830882 [ERBB2] activates shc2 group by phosphorylation.
132830882 [ERBB2] activates 132827706 [GRB2].
nrg1 activates 132805819 [ERBB4]/132817270 [ERBB4].
132823196 [NRG2] activates 132805819 [ERBB4]/132817270 [ERBB4].
132830882 [ERBB2] activates shc2 group by phosphorylation.
132830882 [ERBB2] activates 132827706 [GRB2].
132834976 [NRG3] activates 132805819 [ERBB4]/132817270 [ERBB4].
132834798 [NRG4] activates 132805819 [ERBB4]/132817270 [ERBB4].
The complex of 132805819 [ERBB4]/132817270 [ERBB4] + 132830882 [ERBB2] activates shc2 group by phosphorylation.
The complex of 132805819 [ERBB4]/132817270 [ERBB4] + 132830882 [ERBB2] activates 132827706 [GRB2] and pik3cb group.

Genes:
pik3cb (132821912): phosphatidylinositol 4,5-bisphosphate 3-kinase catalytic subunit beta isoform [K00922; EC 2.7.1.153]
pik3cd (132833826): phosphatidylinositol 4,5-bisphosphate 3-kinase catalytic subunit delta isoform [K00922; EC 2.7.1.153]
132835344: phosphatidylinositol 4,5-bisphosphate 3-kinase catalytic subunit alpha isoform [K00922; EC 2.7.1.153]
132815071: 1-phosphatidylinositol 4,5-bisphosphate phosphodiesterase gamma-1-like isoform X1 [K01116; EC 3.1.4.11]
plcg1 (132822984): 1-phosphatidylinositol 4,5-bisphosphate phosphodiesterase gamma-1 [K01116; EC 3.1.4.11]
badb (132836223): BCL2 associated agonist of cell death b [K02158]
pik3r3b (132819107): phosphoinositide-3-kinase, regulatory subunit 3b (gamma) isoform X1 [K02649]
pik3r1 (132822331): phosphatidylinositol 3-kinase regulatory subunit alpha isoform X1 [K02649]
132827915: protein kinase C alpha type isoform X1 [K02677; EC 2.7.11.13]
132824459: GTPase HRas [K02833]
132812491: glycogen synthase kinase-3 beta-like [K03083; EC 2.7.11.26]
gsk3ba (132821092): glycogen synthase kinase-3 beta [K03083; EC 2.7.11.26]
sos2 (132818310): son of sevenless homolog 2 isoform X1 [K03099]
132819837: son of sevenless [K03099]
egf (132816749): pro-epidermal growth factor isoform X1 [K04357]
egfra (132815743): epidermal growth factor receptor isoform X1 [K04361; EC 2.7.10.1]
132827706: growth factor receptor-bound protein 2 [K04364]
braf (132825020): serine/threonine-protein kinase B-raf isoform X1 [K04365; EC 2.7.11.1]
raf1b (132822314): RAF proto-oncogene serine/threonine-protein kinase [K04366; EC 2.7.11.1]
map2k1 (132834257): dual specificity mitogen-activated protein kinase kinase 1 [K04368; EC 2.7.12.2]
map2k2a (132829027): dual specificity mitogen-activated protein kinase kinase 2a [K04369; EC 2.7.12.2]
mapk1 (132827194): mitogen-activated protein kinase 1 [K04371; EC 2.7.11.24]
132822069: ETS domain-containing protein Elk-1 [K04375]
132813597: Myc proto-oncogene protein [K04377]
pak1 (132816550): serine/threonine-protein kinase PAK 1 isoform X1 [K04409; EC 2.7.11.1]
132821958: serine/threonine-protein kinase PAK 2-like [K04410; EC 2.7.11.1]
map2k4a (132827663): dual specificity mitogen-activated protein kinase kinase 4a isoform X1 [K04430; EC 2.7.12.2]
map2k7 (132835794): dual specificity mitogen-activated protein kinase kinase 7 isoform X1 [K04431; EC 2.7.12.2]
crkl (132827236): crk-like protein [K04438]
crk (132830512): adapter molecule crk [K04438]
mapk10 (132820108): mitogen-activated protein kinase 10 isoform X1 [K04440; EC 2.7.11.24]
132823401: mitogen-activated protein kinase 9 isoform X1 [K04440; EC 2.7.11.24]
132835028: mitogen-activated protein kinase 8 isoform X1 [K04440; EC 2.7.11.24]
jun (132818750): transcription factor AP-1 [K04448]
132818315: RAC-alpha serine/threonine-protein kinase isoform X1 [K04456; EC 2.7.11.1]
akt3a (132819668): RAC-gamma serine/threonine-protein kinase isoform X1 [K04456; EC 2.7.11.1]
132836721: RAC-beta serine/threonine-protein kinase isoform X1 [K04456; EC 2.7.11.1]
132816629: calcium/calmodulin-dependent protein kinase type II delta chain isoform X1 [K04515; EC 2.7.11.17]
132823489: calcium/calmodulin-dependent protein kinase type II subunit alpha [K04515; EC 2.7.11.17]
camk2g2 (132834928): calcium/calmodulin-dependent protein kinase type II subunit gamma [K04515; EC 2.7.11.17]
132836823: calcium/calmodulin-dependent protein kinase type II subunit beta isoform X1 [K04515; EC 2.7.11.17]
rps6kb1a (132830554): ribosomal protein S6 kinase beta-1 [K04688; EC 2.7.11.1]
cbl (132829718): E3 ubiquitin-protein ligase CBL isoform X1 [K04707; EC 2.3.2.27]
132830882: receptor tyrosine-protein kinase erbB-2-like isoform X1 [K05083; EC 2.7.10.1]
132805819: receptor tyrosine-protein kinase erbB-4-like isoform X1 [K05085; EC 2.7.10.1]
132817270: receptor tyrosine-protein kinase erbB-4-like [K05085; EC 2.7.10.1]
nrg1 (132833448): neuregulin 1 [K05455]
132823196: neuregulin 2 [K05456]
132834976: neuregulin 3 [K05457]
132834798: neuregulin 4 [K05458]
132822974: proto-oncogene tyrosine-protein kinase Src-like [K05704; EC 2.7.10.2]
132815081: focal adhesion kinase 1 isoform X1 [K05725; EC 2.7.10.2]
132820398: serine/threonine-protein kinase PAK 3 isoform X1 [K05733; EC 2.7.11.1]
pak4 (132836593): serine/threonine-protein kinase PAK 4 [K05734; EC 2.7.11.1]
132818074: serine/threonine-protein kinase PAK 4-like [K05735; EC 2.7.11.1]
132819525: serine/threonine-protein kinase PAK 5-like isoform X1 [K05736; EC 2.7.11.1]
plcg2 (132823890): 1-phosphatidylinositol 4,5-bisphosphate phosphodiesterase gamma-2 [K05859; EC 3.1.4.11]
132808907: SHC-transforming protein 1 [K06279]
132825933: tyrosine-protein kinase ABL1-like isoform X1 [K06619; EC 2.7.10.2]
cdkn1bb (132824703): cyclin dependent kinase inhibitor 1Bb [K06624]
132824704: cyclin-dependent kinase inhibitor 1B-like [K06625]
132828242: cyclin-dependent kinase inhibitor 1-like [K06625]
mtor (132833636): serine/threonine-protein kinase mTOR isoform X1 [K07203; EC 2.7.11.1]
132836930: eukaryotic translation initiation factor 4E binding protein 1 [K07205]
132821924: NCK adaptor protein 1 [K07365]
132826791: GTPase KRas [K07827]
132831454: GTPase KRas [K07827]
nras (132828445): GTPase NRas [K07828]
132823198: heparin-binding EGF-like growth factor [K08523]
tgfa (132836929): protransforming growth factor alpha isoform X1 [K08774]
132814149: RAF proto-oncogene serine/threonine-protein kinase-like [K08845; EC 2.7.11.1]
abl2 (132819028): tyrosine-protein kinase ABL2 isoform X1 [K08887; EC 2.7.10.2]
gab1 (132833435): GRB2-associated-binding protein 1 isoform X1 [K09593]
132833320: amphiregulin [K09782]
132833381: betacellulin [K09783]
132833416: epiregulin [K09784]
132805836: signal transducer and activator of transcription 5B [K11224]
stat5a (132830987): signal transducer and activator of transcription 5B [K11224]
shc2 (132828827): SHC-transforming protein 2 isoform X1 [K17447]
shc3 (132825937): SHC-transforming protein 3 [K17448]
132834136: SHC-transforming protein 4 [K17449]
132825460: protein kinase C beta type [K19662; EC 2.7.11.13]
cblb (132821102): E3 ubiquitin-protein ligase CBL-B [K22517; EC 2.3.2.27]
